Organism: Lotus japonicus
Source: MapMan bin assignment (PLAZA 5.0)

Genes assigned to this bin (1):
- Lj4g0027541

MapMan bin: DNA damage response > homologous recombination repair (HR) > Smc5-Smc6 complex > NSE5-NSE6 subcomplex > component NSE6/SNI1
Identifier: 14.3.6.3.2
Parent bin: DNA damage response > homologous recombination repair (HR) > Smc5-Smc6 complex > NSE5-NSE6 subcomplex
